One subsystem of AGORA2 Phocaeicola abscessus CCUG 55929, a genome-scale metabolic model of Phocaeicola abscessus CCUG 55929, version 2.01: 30 reactions and 11 genes.
Reactions are grouped by the subsystem they have in other AGORA2 strains.

1. 3-deoxy-D-manno-octulosonic-acid 8-phosphate synthease, reversible, EC 2.5.1.55
   D-Arabinose 5-phosphate + H2O + Phosphoenolpyruvate <=> 3-Deoxy-D-manno-octulosonate 8-phosphate + phosphate  (cytoplasm)
   Genes: kdsA [BN102_RS04525]

2. 3-deoxy-manno-octulosonate-8-phosphatase, EC 3.1.3.45
   H2O + 3-Deoxy-D-manno-octulosonate 8-phosphate => 3-Deoxy-D-manno-2-octulosonate + phosphate  (cytoplasm)
   Genes: BN102_RS10250

3. 3-deoxy-manno-octulosonate cytidylyltransferase, EC 2.7.7.38
   CTP + 3-Deoxy-D-manno-2-octulosonate => CMP-3-deoxy-D-manno-octulosonate + Diphosphate  (cytoplasm)
   Genes: kdsB [BN102_RS10200]

4. 3-deoxy-D-manno-octulosonic acid transferase, EC 2.4.99.13
   CMP-3-deoxy-D-manno-octulosonate + KDO-lipid IV(A) <=> CMP + H+ + KDO(2)-lipid IV(A)  (cytoplasm)
   Genes: BN102_RS00255

5. Endotoxin Synthesis (lauroyl transferase), EC 2.3.1.-
   Dodecanoyl-ACP (n-C12:0ACP) + KDO(2)-lipid IV(A) => acyl carrier protein + KDO(2)-lipid IV(A) with laurate  (cytoplasm)
   Genes: BN102_RS00630

6. Endotoxin Synthesis (myristoyl transferase), EC 2.3.1.-
   KDO(2)-lipid IV(A) with laurate + Myristoyl-ACP (n-C14:0ACP) => acyl carrier protein + KDO(2)-lipid (A)  (cytoplasm)

7. heptosyltransferase I (LPS core synthesis), EC 2.4.1.-
   ADP-L-glycero-D-manno-heptose + KDO(2)-lipid (A) => ADP + H+ + heptosyl-kdo2-lipidA  (cytoplasm)

8. heptosyltransferase II (LPS core synthesis), EC 2.4.1.-
   ADP-L-glycero-D-manno-heptose + heptosyl-kdo2-lipidA => ADP + H+ + heptosyl-heptosyl-kdo2-lipidA  (cytoplasm)

9. LPS heptose kinase I (LPS core synthesis), EC 2.7.1.166
   ATP + heptosyl-heptosyl-kdo2-lipidA => ADP + H+ + phospho-heptosyl-heptosyl-kdo2-lipidA  (cytoplasm)

10. heptosyltransferase III (LPS core synthesis), EC 2.4.1.-
   ADP-L-glycero-D-manno-heptose + phospho-heptosyl-heptosyl-kdo2-lipidA => ADP + H+ + heptosyl-phospho-heptosyl-heptosyl-kdo2-lipidA  (cytoplasm)

11. LPS heptose kinase II (LPS core synthesis), EC 2.7.1.167
   ATP + heptosyl-phospho-heptosyl-heptosyl-kdo2-lipidA => ADP + H+ + phospho-heptosyl-phospho-heptosyl-heptosyl-kdo2-lipidA  (cytoplasm)

12. 3-deoxy-D-manno-octulosonic acid transferase III (LPS core biosynthesis), EC 2.4.99.12
   CMP-3-deoxy-D-manno-octulosonate + phospho-heptosyl-phospho-heptosyl-heptosyl-kdo2-lipidA => CMP + H+ + kdo-phospho-heptosyl-phospho-heptosyl-heptosyl-kdo2-lipidA  (cytoplasm)

13. rhamnosyltransferase I (LPS core biosynthesis), EC 2.4.1.-
   dTDP-L-rhamnose + kdo-phospho-heptosyl-phospho-heptosyl-heptosyl-kdo2-lipidA => dTDP + H+ + inner core oligosaccharide lipid A (E coli)  (cytoplasm)

14. glucosyltransferase I (LPS core synthesis), EC 2.4.1.-
   inner core oligosaccharide lipid A (E coli) + UDPglucose => glucosyl-inner core oligosaccharide lipid A + H+ + UDP  (cytoplasm)

15. galactosyltransferase I (LPS core synthesis), EC 2.4.1.-
   glucosyl-inner core oligosaccharide lipid A + UDPglucose => galactosyl-glucosyl-inner core oligosaccharide lipid A + H+ + UDP  (cytoplasm)

16. glucosyltransferase II (LPS core synthesis), EC 2.4.1.-
   galactosyl-glucosyl-inner core oligosaccharide lipid A + UDPglucose => glucosyl-galactosyl-glucosyl-inner core oligosaccharide lipid A + H+ + UDP  (cytoplasm)

17. glucosyltransferase III (LPS core synthesis), EC 2.4.1.-
   glucosyl-galactosyl-glucosyl-inner core oligosaccharide lipid A + UDPglucose => glucosyl-glucosyl-galactosyl-glucosyl-inner core oligosaccharide lipid A + H+ + UDP  (cytoplasm)

18. heptosyltransferase IV (LPS core synthesis), EC 2.4.1.56
   ADP-L-glycero-D-manno-heptose + glucosyl-glucosyl-galactosyl-glucosyl-inner core oligosaccharide lipid A => ADP + core oligosaccharide lipid A + H+  (cytoplasm)

19. 3-deoxy-D-manno-octulosonic acid transferase, EC 2.4.99.12
   CMP-3-deoxy-D-manno-octulosonate + 2,3,23-Tetrakis(beta-hydroxymyristoyl)-D-glucosaminyl-1,6-beta-D-glucosamine 1,4-bisphosphate => CMP + H+ + KDO-lipid IV(A)  (cytoplasm)
   Genes: BN102_RS00255

20. sedoheptulose 7-phosphate isomerase (reversible), EC 5.3.1.-
   Sedoheptulose 7-phosphate <=> D-Glycero-D-manno-heptose 7-phosphate  (cytoplasm)

21. D-glycero-D-manno-heptose 7-phosphate kinase, EC 2.7.1.167, 2.7.7.70
   ATP + D-Glycero-D-manno-heptose 7-phosphate => ADP + D-Glycero-D-manno-heptose 1,7-bisphosphate + H+  (cytoplasm)

22. D-glycero-D-manno-heptose 1,7-bisphosphate phosphatase, EC 3.1.3.82, 3.1.3.83
   D-Glycero-D-manno-heptose 1,7-bisphosphate + H2O => D-Glycero-D-manno-heptose 1-phosphate + phosphate  (cytoplasm)

23. D-glycero-D-manno-hepose 1-phosphate adenyltransferase, EC 2.7.1.167, 2.7.7.70
   ATP + D-Glycero-D-manno-heptose 1-phosphate + H+ => ADP-D-glycero-D-manno-heptose + Diphosphate  (cytoplasm)

24. ADP-D-glycero-D-manno-heptose epimerase, EC 5.1.3.20
   ADP-D-glycero-D-manno-heptose => ADP-L-glycero-D-manno-heptose  (cytoplasm)

25. dTDP-4-dehydrorhamnose reductase, reversible, EC 1.1.1.133
   dTDP-4-dehydro-6-deoxy-L-mannose(2-) + H+ + NADPH <=> dTDP-L-rhamnose + NADP+  (cytoplasm)
   Genes: rfbD [BN102_RS09420]

26. UDP-3-O-acetylglucosamine deacetylase, EC 3.5.1.108
   H2O + UDP-3-O-(3-hydroxytetradecanoyl)-N-acetylglucosamine => Acetate + UDP-3-O-(3-hydroxytetradecanoyl)-D-glucosamine  (cytoplasm)

27. UDP-3-O-(3-hydroxymyristoyl)glucosamine acyltransferase, EC 2.3.1.191
   (R)-3-Hydroxytetradecanoyl-[acyl-carrier protein] + UDP-3-O-(3-hydroxytetradecanoyl)-D-glucosamine => acyl carrier protein + H+ + UDP-2,3-bis(3-hydroxytetradecanoyl)glucosamine  (cytoplasm)
   Genes: lpxD [BN102_RS05210]

28. Lipid A disaccaride synthase, EC 2.4.1.182
   2,3-Bis(3-hydroxytetradecanoyl)-beta-D-glucosaminyl 1-phosphate + UDP-2,3-bis(3-hydroxytetradecanoyl)glucosamine => H+ + Lipid A Disaccharide + UDP  (cytoplasm)
   Genes: lpxB [BN102_RS06885] or BN102_RS08175

29. Tetraacyldisaccharide 4kinase, EC 2.7.1.130
   ATP + Lipid A Disaccharide => ADP + H+ + 2,3,23-Tetrakis(beta-hydroxymyristoyl)-D-glucosaminyl-1,6-beta-D-glucosamine 1,4-bisphosphate  (cytoplasm)
   Genes: lpxK [BN102_RS07585]

30. UDP-sugar hydrolase, EC 3.6.1.45
   H2O + UDP-2,3-bis(3-hydroxytetradecanoyl)glucosamine => 2 H+ + 2,3-Bis(3-hydroxytetradecanoyl)-beta-D-glucosaminyl 1-phosphate + UMP  (cytoplasm)
   Genes: BN102_RS06800

Genes: BN102_RS00255, BN102_RS00630, kdsB, BN102_RS10250, kdsA, lpxB, BN102_RS08175, rfbD, lpxK, lpxD, BN102_RS06800

Subsystem: Lipopolysaccharide biosynthesis